Lipoprotein biosynthesis (diacylglyceryl transfer) in Thermomicrobium roseum DSM 5159

Class: Protein modification. Proteins placed by automatic annotation (unreviewed entries).

Member: phosphatidylglycerol--prolipoprotein diacylglyceryl transferase (EC 2.5.1.145). Genes: lgt (trd_A0787, B9L4S3)
  L-cysteinyl-[prolipoprotein] + a 1,2-diacyl-sn-glycero-3-phospho-(1'-sn-glycerol) = an S-1,2-diacyl-sn-glyceryl-L-cysteinyl-[prolipoprotein] + sn-glycerol 1-phosphate + H(+) [RHEA:56712]
